Organism: Bombella intestini. Proteins placed by automatic annotation (unreviewed entries).

Sub-pathway: GMP from guanine
Step 1 of 1: hypoxanthine phosphoribosyltransferase (EC 2.4.2.8); xanthine phosphoribosyltransferase (EC 2.4.2.22). Genes: gpt (AL01_02950, A0A1S8GSG5)
  IMP + diphosphate = hypoxanthine + 5-phospho-alpha-D-ribose 1-diphosphate [RHEA:17973]
  GMP + diphosphate = guanine + 5-phospho-alpha-D-ribose 1-diphosphate [RHEA:25424]
  XMP + diphosphate = xanthine + 5-phospho-alpha-D-ribose 1-diphosphate [RHEA:10800]

Pathway: GMP biosynthesis via salvage pathway (purine metabolism) in Bombella intestini.
